Organism: endosymbiont of Ridgeia piscesae. Proteins placed by automatic annotation (unreviewed entries).

Member: cytochrome-c oxidase (EC 7.1.1.9). Genes: Ga0074115_1075 (A0A0T5YV86)
  4 Fe(II)-[cytochrome c] + O2 + 8 H(+)(in) = 4 Fe(III)-[cytochrome c] + 2 H2O + 4 H(+)(out) [RHEA:11436]
Other members. Genes: Ga0074115_1072 (A0A0T5YVA7)

Pathway: oxidative phosphorylation (energy metabolism) in endosymbiont of Ridgeia piscesae.
